Organism: Leptolyngbya iicbica LK. Proteins placed by automatic annotation (unreviewed entries).

Sub-pathway: CDP-diacylglycerol from sn-glycerol 3-phosphate
Step 3 of 3: phosphatidate cytidylyltransferase (EC 2.7.7.41). Genes: DYY88_12755 (A0A4Q7EAE1)
  a 1,2-diacyl-sn-glycero-3-phosphate + CTP + H(+) = a CDP-1,2-diacyl-sn-glycerol + diphosphate [RHEA:16229]

Pathway: CDP-diacylglycerol biosynthesis (phospholipid metabolism) in Leptolyngbya iicbica LK.
